Organism: Coffea canephora. Proteins placed by automatic annotation (unreviewed entries).

Sub-pathway: (S)-malate from isocitrate
Step 1 of 2: isocitrate lyase (EC 4.1.3.1). Genes: GSCOC_T00035039001 (A0A068UTQ7)
  D-threo-isocitrate = glyoxylate + succinate [RHEA:13245]
Step 2 of 2: malate synthase (EC 2.3.3.9). Genes: GSCOC_T00042543001 (A0A068V2I3)
  glyoxylate + acetyl-CoA + H2O = (S)-malate + CoA + H(+) [RHEA:18181]

Pathway: glyoxylate cycle (carbohydrate metabolism) in Coffea canephora.
